One subsystem of EMBL GEMs Rummeliibacillus stabekisii PP9, a genome-scale metabolic model of Rummeliibacillus stabekisii PP9: 10 reactions and 10 genes.
The model file names no subsystems; reactions are grouped by the subsystem or pathway that their identifiers have in BiGG, VMH, KEGG or MetaCyc, so a group may be only a fragment of its pathway.

- ATP [cytosol] + H2O [cytosol] + Calcium [extracellular space] -> ADP [cytosol] + Calcium [cytosol] + H+ [cytosol] + Phosphate [cytosol]. Calcium transport via ABC system (EC 3.6.3.8), encoded by WP_066787580.1.
- Glycerol 3-phosphate + Ubiquinone-8 -> Dihydroxyacetone phosphate + Ubiquinol-8 in the cytosol. Glycerol-3-phosphate dehydrogenase (ubiquinone-8), encoded by WP_066785853.1.
- Glycerol 3-phosphate + Menaquinone 8 -> Dihydroxyacetone phosphate + Menaquinol 8 in the cytosol. Glycerol-3-phosphate dehydrogenase (menaquinone-8), encoded by WP_066785853.1.
- 2-Demethylmenaquinone 8 + Glycerol 3-phosphate -> 2-Demethylmenaquinol 8 + Dihydroxyacetone phosphate in the cytosol. Glycerol-3-phosphate dehydrogenase (demethylmenaquinone-8) (EC 1.1.99.5), encoded by WP_066785853.1.
- H+ + Menaquinone 8 + Nicotinamide adenine dinucleotide - reduced -> Menaquinol 8 + Nicotinamide adenine dinucleotide in the cytosol. NADH dehydrogenase (menaquinone-8 & 0 protons), encoded by WP_066789668.1.
- H+ + Menaquinone 8 + Nicotinamide adenine dinucleotide phosphate - reduced -> Menaquinol 8 + Nicotinamide adenine dinucleotide phosphate in the cytosol. NADPH Quinone Reductase (Menaquinone-8), encoded by WP_066789668.1.
- Nicotinamide adenine dinucleotide + Nicotinamide adenine dinucleotide phosphate - reduced -> Nicotinamide adenine dinucleotide - reduced + Nicotinamide adenine dinucleotide phosphate in the cytosol. NAD transhydrogenase (EC 1.6.1.3), encoded by WP_066789039.1.
- 2 H+ [cytosol] + Nitrate [cytosol] + Ubiquinol-8 [cytosol] -> H2O [cytosol] + Nitrite [cytosol] + Ubiquinone-8 [cytosol] + 2 H+ [periplasm]. Nitrate reductase (Ubiquinol-8) (periplasm), no gene assigned.
- H+ + Nicotinamide adenine dinucleotide phosphate - reduced + Ubiquinone -> Nicotinamide adenine dinucleotide phosphate + Ubiquinol in the cytosol. QRr, encoded by WP_066791892.1.
- H+ + Nicotinamide adenine dinucleotide phosphate - reduced + Oxidized thioredoxin -> Nicotinamide adenine dinucleotide phosphate + Reduced thioredoxin in the cytosol. Thioredoxin reductase (NADPH) (EC 1.8.1.9), encoded by WP_066784631.1 or WP_066789314.1 or WP_066789503.1 or WP_066791400.1 or WP_084246868.1.

Subsystem: Oxidative Phosphorylation